One subsystem of EMBL GEMs Actinomyces nasicola DSM 19116, a genome-scale metabolic model of Actinomyces nasicola DSM 19116: 4 reactions and 4 genes.
The model file names no subsystems; reactions are grouped by the subsystem or pathway that their identifiers have in BiGG, VMH, KEGG or MetaCyc, so a group may be only a fragment of its pathway.

1. Acetylornithine deacetylase, EC 3.5.1.14, 3.5.1.16
   N2-Acetyl-L-ornithine + H2O -> Acetate + L Ornithine  (cytosol)
   Genes: WP_073715717.1

2. Ornithine transaminase, EC 2.6.1.13
   2-Oxoglutarate + L Ornithine -> L-Glutamate + L-Glutamate 5-semialdehyde  (cytosol)
   Genes: WP_073715801.1

3. Imidazolonepropionase, EC 3.5.2, 3.5.2.7
   H2O + 4-Imidazolone-5-propanoate -> N-Formimidoyl-L-glutamate  (cytosol)
   Genes: WP_073716083.1

4. Phosphoribosyl AMP cyclohydrolase, EC 3.5.4.19
   H+ + H2O + 1-(5-Phosphoribosyl)-AMP -> 1-(5-Phosphoribosyl)-5-[(5-phosphoribosylamino)methylideneamino]imidazole-4-carboxamide  (cytosol)
   Genes: WP_073715705.1

Subsystem: Amino acids and related molecules